A KEGG organism pathway
Organism: Segatella copri (Prokaryotes > Bacteria > Bacteroidota > Segatella)
Genes are placed on KEGG's reference pathway by orthology. The organism may not use every step.
Only part of this genome's gene assignments is listed here.

Genes:
  LK433_11795: hypothetical protein [K01218; EC 3.2.1.78]
  LK433_12145: anthranilate synthase component I family protein [K01657; EC 4.1.3.27]
  secA (LK433_11970): preprotein translocase subunit SecA [K03070; EC 7.4.2.8]
  secE (LK433_00570): preprotein translocase subunit SecE [K03073]
  secG (LK433_12090): preprotein translocase subunit SecG [K03075]
  secY (LK433_00405): preprotein translocase subunit SecY [K03076]
  ffh (LK433_06955): signal recognition particle subunit SRP54 [K03106; EC 3.6.5.4]
  ftsY (LK433_09155): fused signal recognition particle receptor [K03110]
  yajC (LK433_06700): preprotein translocase subunit YajC [K03210]
  yidC (LK433_11595): YidC/Oxa1 family membrane protein insertase [K03217]
  ribD (LK433_03025): diaminohydroxyphosphoribosylaminopyrimidine deaminase / 5-amino-6-(5-phosphoribosylamino)uracil reductase [K11752; EC 3.5.4.26, 1.1.1.193]
  secDF (LK433_02925): SecD/SecF fusion protein [K12257]
  LK433_10650: hypothetical protein [K12990; EC 2.4.1.-]

This pathway is Quorum sensing - Segatella copri.
KEGG pathway pcoi02024
Class: Cellular Processes > Cellular community - prokaryotes
